Organism: Microbacterium hatanonis. Proteins placed by automatic annotation (unreviewed entries).

Member: apolipoprotein N-acyltransferase (EC 2.3.1.269). Genes: lnt (FVP77_05755, A0A5C8I415)
  N-terminal S-1,2-diacyl-sn-glyceryl-L-cysteinyl-[lipoprotein] + a glycerophospholipid = N-acyl-S-1,2-diacyl-sn-glyceryl-L-cysteinyl-[lipoprotein] + a 2-acyl-sn-glycero-3-phospholipid + H(+) [RHEA:48228]

Pathway: lipoprotein biosynthesis (N-acyl transfer) (protein modification) in Microbacterium hatanonis.
